External stimuli response > toxic compounds
Chlamydomonas reinhardtii, MapMan bin assignment (PLAZA 5.0)

Identifier: 26.7
Parent bin: External stimuli response
Child terms with annotated genes: External stimuli response > toxic compounds > arsenic (7)

External stimuli response > toxic compounds > arsenic (7):
- CHLRE_07g319500v5 (uncharacterized protein)
- CHLRE_07g354301v5 (uncharacterized protein)
- CHLRE_07g352550v5 (uncharacterized protein)
- CHLRE_04g228650v5 (uncharacterized protein)
- CHLRE_10g444500v5 (uncharacterized protein)
- CHLRE_14g629960v5 (uncharacterized protein)
- CHLRE_01g024850v5 (uncharacterized protein)
